Gut microbiome atlas model msp_0395: Benzoate degradation
Organism: Brachyspira sp. CAG:700 (metagenomic species pangenome msp_0395)
5 reactions.
The model file names no subsystems; reactions are grouped by the subsystem or pathway that their identifiers have in BiGG, VMH, KEGG or MetaCyc, so a group may be only a fragment of its pathway.

1. 4-hydroxybenzoate,NADPH:oxygen oxidoreductase (1-hydroxylating,, EC 1.14.13.64
   NADPH + O2 + 2 H+ + 4-Hydroxybenzoate → H2O + NADP + CO2 + Quinol  (cytosol)

2. (S)-3-Hydroxybutanoyl-CoA:NADP+ oxidoreductase, EC 1.1.1.157
   NADPH + H+ + Acetoacetyl-CoA → NADP + (S)-3-Hydroxybutyryl-CoA  (cytosol)

3. Glutaconyl-1-CoA carboxy-lyase, EC 4.1.1.70
   H+ + Glutaconyl-1-CoA → CO2 + Crotonyl-CoA  (cytosol)

4. 4-Carboxymuconolactone carboxy-lyase, EC 4.1.1.44
   H+ + 4-Carboxymuconolactone ⇌ CO2 + 3-oxoadipate-enol-lactone  (cytosol)

5. 4-Carboxymethylbut-3-en-4-olide enol-lactonohydrolase, EC 3.1.1.24
   H2O + 3-oxoadipate-enol-lactone → H+ + 3-Oxoadipate  (cytosol)